Organism: Brassica napus
Source: MapMan bin assignment (PLAZA 5.0)

Genes assigned to this bin (15):
C08p39360, A08p15620, A09p26520, A06p09860, C01p16490, C03p84070, A09p26510, A07p10600, C03p50070, C07p51690, C04p26630, C09p33640, A05p30000, C02p19500, A01p13610

MapMan bin: Coenzyme metabolism > iron-sulfur cluster assembly machinery > mitochondrial ISC system > assembly phase > scaffold protein (ISU)
Identifier: 7.11.2.1.2
Parent bin: Coenzyme metabolism > iron-sulfur cluster assembly machinery > mitochondrial ISC system > assembly phase
